Methylamine degradation in Janibacter hoylei PVAS-1

Class: One-carbon metabolism. Proteins placed by automatic annotation (unreviewed entries).

Other members. Genes: CWN80_01075 (K1E8E9)
